# Folate biosynthesis - Oryzias melastigma (Indian medaka)
KEGG pathway oml00790
Organism: Oryzias melastigma (Indian medaka) (Eukaryotes > Animals > Fishes > other Teleostei)
Genes are placed on KEGG's reference pathway by orthology. The organism may not use every step.
Class: Metabolism > Metabolism of cofactors and vitamins

[Tetrahydrobiopterin biosynthesis, GTP => BH4 (module M00842, complete in this genome)]
1. GTP => Formamidopyrimidine nucleoside triphosphate. GTP + H2O <=> Formamidopyrimidine nucleoside triphosphate (R00428, EC 3.5.4.16). Catalysed by GTP cyclohydrolase IA: gch1 (112138622), gch2 (112154463).
2. Formamidopyrimidine nucleoside triphosphate => 2,5-Diaminopyrimidine nucleoside triphosphate. Formamidopyrimidine nucleoside triphosphate + H2O <=> 2,5-Diaminopyrimidine nucleoside triphosphate + Formate (R05046, EC 3.5.4.16). Catalysed by GTP cyclohydrolase IA: gch1, gch2.
3. 2,5-Diaminopyrimidine nucleoside triphosphate <=> 2,5-Diamino-6-(5'-triphosphoryl-3',4'-trihydroxy-2'-oxopentyl)-amino-4-oxopyrimidine (R05048, EC 3.5.4.16). Catalysed by GTP cyclohydrolase IA: gch1, gch2.
4. 2,5-Diamino-6-(5'-triphosphoryl-3',4'-trihydroxy-2'-oxopentyl)-amino-4-oxopyrimidine => 7,8-Dihydroneopterin 3'-triphosphate. 7,8-Dihydroneopterin 3'-triphosphate + H2O <=> 2,5-Diamino-6-(5'-triphosphoryl-3',4'-trihydroxy-2'-oxopentyl)-amino-4-oxopyrimidine (R04639, EC 3.5.4.16). Catalysed by GTP cyclohydrolase IA: gch1, gch2.
5. 7,8-Dihydroneopterin 3'-triphosphate => 6-Pyruvoyltetrahydropterin. 7,8-Dihydroneopterin 3'-triphosphate <=> 6-Pyruvoyltetrahydropterin + Triphosphate (R04286, EC 4.2.3.12). Catalysed by 6-pyruvoyltetrahydropterin/6-carboxytetrahydropterin synthase: pts (112153842).
6. 6-Pyruvoyltetrahydropterin => Tetrahydrobiopterin. Tetrahydrobiopterin + 2 NADP+ <=> 6-Pyruvoyltetrahydropterin + 2 NADPH + 2 H+ (R08208, EC 1.1.1.153). Catalysed by sepiapterin reductase: spra (112140332).

[Molybdenum cofactor biosynthesis, GTP => molybdenum cofactor (module M00880, complete in this genome)]
1. GTP => (8S)-3',8-Cyclo-7,8-dihydroguanosine 5'-triphosphate. GTP + S-Adenosyl-L-methionine + Reduced acceptor <=> (8S)-3',8-Cyclo-7,8-dihydroguanosine 5'-triphosphate + 5'-Deoxyadenosine + L-Methionine + Acceptor (R09394, EC 4.1.99.22). Catalysed by GTP 3',8-cyclase / cyclic pyranopterin monophosphate synthase: mocs1 (112141433).
2. (8S)-3',8-Cyclo-7,8-dihydroguanosine 5'-triphosphate => Precursor Z. (8S)-3',8-Cyclo-7,8-dihydroguanosine 5'-triphosphate + H2O <=> Precursor Z + Diphosphate (R11372, EC 4.6.1.17). Catalysed by GTP 3',8-cyclase / cyclic pyranopterin monophosphate synthase: mocs1.
3. Precursor Z => Molybdopterin. Precursor Z + 2 Thiocarboxy-[sulfur-carrier protein] <=> Molybdopterin + 2 Sulfur-carrier protein (R09395, EC 2.8.1.12). Catalysed by molybdopterin synthase catalytic subunit: 112163019.
4. Molybdopterin => Adenylated molybdopterin. ATP + Molybdopterin <=> Diphosphate + Adenylated molybdopterin (R09726, EC 2.7.7.75). Catalysed by gephyrin: 112144242, gphnb (112157777).
5. Adenylated molybdopterin => Molybdoenzyme molybdenum cofactor. Adenylated molybdopterin + Molybdate <=> Molybdoenzyme molybdenum cofactor + AMP + H2O (R09735, EC 2.10.1.1). Catalysed by gephyrin: 112144242, gphnb.

[Tetrahydrofolate biosynthesis, GTP => THF (module M00126, partly present)]
1. GTP => Formamidopyrimidine nucleoside triphosphate. Reaction R00428 (gch1, gch2), as in step 1 of module M00842.
2. Formamidopyrimidine nucleoside triphosphate => 2,5-Diaminopyrimidine nucleoside triphosphate. Reaction R05046 (gch1, gch2), as in step 2 of module M00842.
3. 2,5-Diaminopyrimidine nucleoside triphosphate => 2,5-Diamino-6-(5'-triphosphoryl-3',4'-trihydroxy-2'-oxopentyl)-amino-4-oxopyrimidine. Reaction R05048 (gch1, gch2), as in step 3 of module M00842.
4. 2,5-Diamino-6-(5'-triphosphoryl-3',4'-trihydroxy-2'-oxopentyl)-amino-4-oxopyrimidine => 7,8-Dihydroneopterin 3'-triphosphate. Reaction R04639 (gch1, gch2), as in step 4 of module M00842.
5. 7,8-Dihydroneopterin 3'-triphosphate => Dihydroneopterin phosphate. Reaction R04638. No gene is listed for this step.
6. Dihydroneopterin phosphate => 7,8-Dihydroneopterin. Reaction R04621. No gene is listed for this step.
- Alternative to steps 5-6: 7,8-Dihydroneopterin 3'-triphosphate => 7,8-Dihydroneopterin. 7,8-Dihydroneopterin 3'-triphosphate + 3 H2O <=> 7,8-Dihydroneopterin + 3 Orthophosphate (R04620, EC 3.1.3.1). Catalysed by alkaline phosphatase: alpl (112144712), alp3 (112149589), alpi.1 (112150943), 112150944.
7. 7,8-Dihydroneopterin => 6-(Hydroxymethyl)-7,8-dihydropterin. Reaction R03504. No gene is listed for this step.
8. 6-(Hydroxymethyl)-7,8-dihydropterin => 6-Hydroxymethyl-7,8-dihydropterin diphosphate. Reaction R03503. No gene is listed for this step.
9. From the product of step 7: 6-(Hydroxymethyl)-7,8-dihydropterin => Dihydropteroate. Reaction R03066. No gene is listed for this step.
10. From the product of step 8: 6-Hydroxymethyl-7,8-dihydropterin diphosphate => Dihydropteroate. Reaction R03067. No gene is listed for this step.
11. Dihydropteroate => Dihydrofolate. ATP + Dihydropteroate + L-Glutamate <=> ADP + Orthophosphate + Dihydrofolate (R02237, EC 6.3.2.17). Catalysed by folylpolyglutamate synthase: fpgs (112144168).
12. Dihydrofolate <=> Tetrahydrofolate. Tetrahydrofolate + NAD+ <=> Dihydrofolate + NADH + H+ (R00936, EC 1.5.1.3). Catalysed by dihydrofolate reductase: dhfr (112137767), zgc:153031 (112152093). Alternatively: Tetrahydrofolate + NADP+ <=> Dihydrofolate + NADPH + H+ (R00939, EC 1.5.1.3). Catalysed by dihydrofolate reductase: dhfr, zgc:153031.

[Further reactions]
- 7,8-Dihydroneopterin 3'-triphosphate => 6-Carboxy-5,6,7,8-tetrahydropterin. 7,8-Dihydroneopterin 3'-triphosphate + H2O <=> 6-Carboxy-5,6,7,8-tetrahydropterin + Acetaldehyde + Triphosphate (R09959, EC 4.1.2.50). Catalysed by 6-pyruvoyltetrahydropterin/6-carboxytetrahydropterin synthase: pts.
- Dihydrofolate <=> Folate. Dihydrofolate + NAD+ <=> Folate + NADH + H+ (R02235, EC 1.5.1.3). Catalysed by dihydrofolate reductase: dhfr, zgc:153031.
- Folate => Tetrahydrofolate. Tetrahydrofolate + 2 NAD+ <=> Folate + 2 NADH + 2 H+ (R00937, EC 1.5.1.3). Catalysed by dihydrofolate reductase: dhfr, zgc:153031.
- Tetrahydrofolate <=> THF-L-glutamate. ATP + Tetrahydrofolate + L-Glutamate <=> ADP + Orthophosphate + THF-L-glutamate (R00942, EC 6.3.2.17). Catalysed by folylpolyglutamate synthase: fpgs.
- Folate => Tetrahydrofolate. Tetrahydrofolate + 2 NADP+ <=> Folate + 2 NADPH + 2 H+ (R00940, EC 1.5.1.3). Catalysed by dihydrofolate reductase: dhfr, zgc:153031.
- Dihydrofolate <=> Folate. Dihydrofolate + NADP+ <=> Folate + NADPH + H+ (R02236, EC 1.5.1.3). Catalysed by dihydrofolate reductase: dhfr, zgc:153031.
- 6-Pyruvoyltetrahydropterin => 6-Lactoyl-5,6,7,8-tetrahydropterin. 6-Lactoyl-5,6,7,8-tetrahydropterin + NADP+ <=> 6-Pyruvoyltetrahydropterin + NADPH + H+ (R04285, EC 1.1.1.184, 1.1.1.21). Catalysed by aldehyde reductase: 112153991; carbonyl reductase 1: cbr1 (112161544).
- 6-Lactoyl-5,6,7,8-tetrahydropterin => Tetrahydrobiopterin. Tetrahydrobiopterin + NADP+ <=> 6-Lactoyl-5,6,7,8-tetrahydropterin + NADPH + H+ (R01813, EC 1.1.1.153). Catalysed by sepiapterin reductase: spra.
- Tetrahydrobiopterin => 4a-Hydroxytetrahydrobiopterin. L-Phenylalanine + Tetrahydrobiopterin + Oxygen <=> L-Tyrosine + 4a-Hydroxytetrahydrobiopterin (R07211, EC 1.14.16.1). Catalysed by phenylalanine-4-hydroxylase: pah (112159077).
- 4a-Hydroxytetrahydrobiopterin => Dihydrobiopterin. 4a-Hydroxytetrahydrobiopterin <=> Dihydrobiopterin + H2O (R04734, EC 4.2.1.96). Catalysed by 4a-hydroxytetrahydrobiopterin dehydratase: 112140773, 112142754, pcbd1 (112161993).
- Dihydrobiopterin <=> Tetrahydrobiopterin. Dihydrobiopterin + NADH + H+ <=> Tetrahydrobiopterin + NAD+ (R01793, EC 1.5.1.34). Catalysed by dihydropteridine reductase: qdpra (112145158).
- Tetrahydrobiopterin => 4a-Hydroxytetrahydrobiopterin. L-Tyrosine + Tetrahydrobiopterin + Oxygen <=> 3,4-Dihydroxy-L-phenylalanine + 4a-Hydroxytetrahydrobiopterin (R07212, EC 1.14.16.2). Catalysed by tyrosine 3-monooxygenase: th (112152448), th2 (112159073).
- Tetrahydrobiopterin => 4a-Hydroxytetrahydrobiopterin. L-Tryptophan + Tetrahydrobiopterin + Oxygen <=> 5-Hydroxy-L-tryptophan + 4a-Hydroxytetrahydrobiopterin (R07213, EC 1.14.16.4). Catalysed by tryptophan 5-monooxygenase: 112141172, tph1a (112152292), 112161307.
- Dihydrobiopterin <=> Tetrahydrobiopterin. Dihydrobiopterin + NADPH + H+ <=> Tetrahydrobiopterin + NADP+ (R01794, EC 1.5.1.34). Catalysed by dihydropteridine reductase: qdpra.
- 7,8-Dihydrobiopterin => Tetrahydrobiopterin. Tetrahydrobiopterin + NADP+ <=> 7,8-Dihydrobiopterin + NADPH + H+ (R11765, EC 1.5.1.3). Catalysed by dihydrofolate reductase: dhfr, zgc:153031.
- Sepiapterin => 7,8-Dihydrobiopterin. 7,8-Dihydrobiopterin + NADP+ <=> Sepiapterin + NADPH + H+ (R02975, EC 1.1.1.153, 1.1.1.184). Catalysed by sepiapterin reductase: spra; carbonyl reductase 1: cbr1.
- 6-Pyruvoyltetrahydropterin => 6-(1'-Hydroxy-2'-oxopropyl)-tetrahydropterin. 6-(1'-Hydroxy-2'-oxopropyl)-tetrahydropterin + NADP+ <=> 6-Pyruvoyltetrahydropterin + NADPH + H+ (R11763, EC 1.1.1.153). Catalysed by sepiapterin reductase: spra.
- 6-(1'-Hydroxy-2'-oxopropyl)-tetrahydropterin => Tetrahydrobiopterin. Tetrahydrobiopterin + NADP+ <=> 6-(1'-Hydroxy-2'-oxopropyl)-tetrahydropterin + NADPH + H+ (R11764, EC 1.1.1.21). Catalysed by aldehyde reductase: 112153991.
- Molybdoenzyme molybdenum cofactor => Thio-molybdenum cofactor. Molybdoenzyme molybdenum cofactor + L-Cysteine + Reduced acceptor + H+ <=> Thio-molybdenum cofactor + L-Alanine + H2O + Acceptor (R11583, EC 2.8.1.9). Catalysed by molybdenum cofactor sulfurtransferase: mocos (112162127).
- THF-polyglutamate <=> THF-polyglutamate. ATP + THF-polyglutamate(n) + L-Glutamate <=> ADP + Orthophosphate + THF-polyglutamate(n+1) (R04241, EC 6.3.2.17). Catalysed by folylpolyglutamate synthase: fpgs.
- THF-polyglutamate => Tetrahydrofolate. THF-polyglutamate + (n-1) H2O <=> Tetrahydrofolate + (n-1) L-Glutamate (R04242, EC 3.4.19.9). Catalysed by gamma-glutamyl hydrolase: zgc:171566 (112145648), gghl (112148585), ggh (112151516).

[Modules complete in this genome]
- Tetrahydrobiopterin biosynthesis, GTP => BH4 (M00842)
- Molybdenum cofactor biosynthesis, GTP => molybdenum cofactor (M00880)
